# Pth
Organism: Mus musculus (translated from human by orthology)
Modification: phosphorylation
Evidence: text mining, prediction, high-throughput screens or automatic expansion of pathway diagrams; not curated as such by hand; the effect may be indirect
Protein name: Parathyroid hormone

Proteins and sites reported downstream:
Ctnnb1: Ser675 [REACH, Sparser; PMID 25088803, 28495797]
Gja1: Ser368 [REACH, Sparser; PMID 21630325]
Gsk3b: Ser9 [REACH; PMID 28495797]
Lipe: Ser661 [REACH; PMID 26724218]
Lrp6: Ser1490 [REACH, Sparser; PMID 19884009]
Nherf1: Ser77 [REACH, Sparser; PMID 17975671, 23284683]; Ser285 [Sparser; PMID 33499384, 33639163]
Pth1r: Thr387 [REACH; PMID 29444827]
Sik2: Ser343 [REACH; PMID 27759007]; Ser358 [REACH, Sparser; PMID 27759007]; Thr484 [REACH; PMID 27759007]